Glutamate metabolism in Methyloceanibacter stevinii R 67176
Subsystem of EMBL GEMs Methyloceanibacter stevinii R 67176, a genome-scale metabolic model of Methyloceanibacter stevinii R 67176. It holds 3 reactions and 9 genes.
The model file names no subsystems; reactions are grouped by the subsystem or pathway that their identifiers have in BiGG, VMH, KEGG or MetaCyc, so a group may be only a fragment of its pathway.

reaction | equation | compartment | EC | gene rule | PMID
GLNS: Glutamine synthetase | ATP + L-Glutamate + Ammonium => ADP + L-Glutamine + H+ + Phosphate | cytosol | 6.3.1.2 | WP_069443357.1 or WP_069443705.1 or WP_069444619.1 or WP_069445033.1 or WP_069445331.1 | -
GLUN: Glutaminase | L-Glutamine + H2O => L-Glutamate + Ammonium | cytosol | 6.3.5.5 | WP_069444313.1 or WP_083241551.1 | -
GLUSy: Glutamate synthase (NADPH) | 2-Oxoglutarate + L-Glutamine + H+ + NADPH => 2 L-Glutamate + NADP+ | cytosol | 1.4.1.13 | WP_069443481.1 and WP_069443482.1 | -